A KEGG organism pathway
Organism: Frankia casuarinae (Prokaryotes > Bacteria > Actinomycetota > Frankia)
Genes are placed on KEGG's reference pathway by orthology. The organism may not use every step.

Reactions
- UDP-glucose => UDP-3-ketoglucose. UDP-glucose + NAD+ <=> UDP-3-ketoglucose + NADH + H+ (R06594, EC 1.1.1.-). Catalysed by oxidoreductase: Francci3_0430.
- UDP-3-ketoglucose => UDP-kanosamine. UDP-3-ketoglucose + L-Glutamate <=> UDP-kanosamine + 2-Oxoglutarate (R06586, EC 2.6.1.-). Catalysed by 3-amino-5-hydroxybenzoate synthase: Francci3_0429.
- UDP-kanosamine <=> Kanosamine (R06587). Catalysed by AHBA synthesis associated protein: Francci3_0431.
- Kanosamine => Kanosamine 6-phosphate. ATP + Kanosamine <=> ADP + Kanosamine 6-phosphate (R06588, EC 2.7.1.179). Catalysed by kanosamine 6-kinase: Francci3_0432.
- Aminofructose 6-phosphate => Iminoerythrose 4-phosphate. Aminofructose 6-phosphate + D-Ribose 5-phosphate <=> Iminoerythrose 4-phosphate + Sedoheptulose 7-phosphate (R06590, EC 2.2.1.1). Catalysed by transketolase: Francci3_1278.
- AminoDAHP => AminoDHQ. AminoDAHP <=> AminoDHQ + Orthophosphate (R06592). Catalysed by 5-deoxy-5-amino-3-dehydroquinate synthase: Francci3_0434.
- AminoDHQ => 5-Amino-5-deoxy-3-dehydroshikimate. AminoDHQ <=> 5-Amino-5-deoxy-3-dehydroshikimate + H2O (R06593). Catalysed by 5-deoxy-5-amino-3-dehydroquinate dehydratase: Francci3_0428.
- 5-Amino-5-deoxy-3-dehydroshikimate => 3-Amino-5-hydroxybenzoate. 5-Amino-5-deoxy-3-dehydroshikimate <=> 3-Amino-5-hydroxybenzoate + H2O (R06595, EC 4.2.1.144). Catalysed by 3-amino-5-hydroxybenzoate synthase: Francci3_0429.
- Proansamitocin <=> 19-Chloroproansamitocin (R09851). Catalysed by FADH2-dependent halogenase: Francci3_2065.

Other genes on the map
- Francci3_4203: monooxygenase, FAD-binding [K16022]

This pathway is Biosynthesis of ansamycins - Frankia casuarinae.
KEGG pathway fra01051
Class: Metabolism > Metabolism of terpenoids and polyketides
